Organism: Streptomyces boncukensis. Proteins placed by automatic annotation (unreviewed entries).

Other members. Genes: G5C65_30040 (A0A6G4X775)

Pathway: L-arabinan degradation (glycan metabolism) in Streptomyces boncukensis.
